D-galactonate degradation in Serratia odorifera DSM 4582

Class: Carbohydrate acid metabolism. Proteins placed by automatic annotation (unreviewed entries).

Sub-pathway: D-glyceraldehyde 3-phosphate and pyruvate from D-galactonate
Step 1 of 3: galactonate dehydratase (EC 4.2.1.6). Genes: dgoD (HMPREF0758_1375, D4DZM5)
  D-galactonate = 2-dehydro-3-deoxy-D-galactonate + H2O [RHEA:18649]
